Lysine metabolism in Shewanella loihica PV 4
Subsystem of EMBL GEMs Shewanella loihica PV 4, a genome-scale metabolic model of Shewanella loihica PV 4. It holds 6 reactions and 5 genes.
The model file names no subsystems; reactions are grouped by the subsystem or pathway that their identifiers have in BiGG, VMH, KEGG or MetaCyc, so a group may be only a fragment of its pathway.

1. Lysine oxygenase, EC 1.13.12.2
   L-Lysine + O2 => CO2 + H+ + H2O + 5-Aminopentanamide  (cytosol)

2. APENTAMAH, EC 3.5.1.30
   H2O + 5-Aminopentanamide => 5-Aminopentanoate + Ammonia  (cytosol)

3. 5-aminopentanoate:2-oxoglutarate aminotransferase, EC 2.6.1.48
   2-Oxoglutarate + 5-Aminopentanoate <=> L-Glutamate + 5-Oxopentanoate  (cytosol)
   Genes: WP_011866968.1

4. Glutarate-semialdehyde:NAD+ oxidoreductase, EC 1.2.1.20
   H2O + NAD+ + 5-Oxopentanoate => 2 H+ + NADH + Glutarate  (cytosol)
   Genes: WP_011864967.1 or WP_011866969.1

5. Glutaryl-CoA synthetase, EC 6.2.1.6
   ATP + CoA + Glutarate => ADP + Phosphate + Glutaryl-CoA  (cytosol)
   Genes: WP_011865457.1

6. Glutaryl-CoA dehydrogenase (citosol), EC 1.3.99.7
   FAD + H+ + Glutaryl-CoA => Crotonoyl-CoA + CO2 + FADH2  (cytosol)
   Genes: WP_011864705.1

Genes: WP_011866968.1, WP_011865457.1, WP_011864705.1, WP_011864967.1, WP_011866969.1